Pathway: Streptomycin biosynthesis - Desulfofustis limnaeus
KEGG pathway dlm00521
Organism: Desulfofustis limnaeus (Prokaryotes > Bacteria > Thermodesulfobacteriota > Desulfofustis)
Genes are placed on KEGG's reference pathway by orthology. The organism may not use every step.
Class: Metabolism > Biosynthesis of other secondary metabolites

[dTDP-L-Rha biosynthesis, Glc-1P => dTDP-L-Rha (module M00793, complete in this genome)]
(1) D-Glucose 1-phosphate => dTDP-glucose. dTTP + D-Glucose 1-phosphate <=> Diphosphate + dTDP-glucose (R02328, EC 2.7.7.24). Catalysed by glucose-1-phosphate thymidylyltransferase: rfbA (DPPLL_28400).
(2) dTDP-glucose => dTDP-4-oxo-6-deoxy-D-glucose. dTDP-glucose <=> dTDP-4-oxo-6-deoxy-D-glucose + H2O (R06513, EC 4.2.1.46). Catalysed by dTDP-glucose 4,6-dehydratase: rmlB (DPPLL_10440).
(3) dTDP-4-oxo-6-deoxy-D-glucose <=> dTDP-4-dehydro-beta-L-rhamnose (R06514, EC 5.1.3.13). Catalysed by dTDP-4-dehydrorhamnose 3,5-epimerase: rmlC (DPPLL_10450).
(4) dTDP-4-dehydro-beta-L-rhamnose => dTDP-L-rhamnose. dTDP-L-rhamnose + NADP+ <=> dTDP-4-dehydro-beta-L-rhamnose + NADPH + H+ (R02777, EC 1.1.1.133). Catalysed by dTDP-4-dehydrorhamnose reductase: DPPLL_28410.

[Further reactions]
  D-Glucose 1-phosphate <=> D-Glucose 6-phosphate (R08639, EC 5.4.2.2). Catalysed by phosphomannomutase / phosphoglucomutase: xanA (DPPLL_28390).
  1D-myo-Inositol 3-phosphate => myo-Inositol. 1D-myo-Inositol 3-phosphate + H2O <=> myo-Inositol + Orthophosphate (R01187, EC 3.1.3.25). Catalysed by myo-inositol-1(or 4)-monophosphatase: suhB (DPPLL_11500).
  D-Glucose => D-Glucose 6-phosphate. ATP + D-Glucose <=> ADP + D-Glucose 6-phosphate (R00299, EC 2.7.1.2). Catalysed by glucokinase: glk (DPPLL_33480).

[Modules complete in this genome]
  dTDP-L-Rha biosynthesis, Glc-1P => dTDP-L-Rha (M00793)
